Embryonic stem cell pluripotency pathways
Gallus gallus pathway, WikiPathways WP3931
This pathway was inferred from Mus musculus pathway "ESC Pluripotency Pathways", WP339 revision 9831, with a 97.0% conversion rate.
Classified as: embryonic stem cell; the extracellular signal-regulated Raf/Mek/Erk signaling pathway

The cytokine LIF and its downstream effector STAT3 are essential for maintenance of pluripotency in mouse ES cells. The requirement for the transcription factor Oct3/4 for ES cell pluripotency is also well-documented. However, LIF is not involved in self-renewal of human ES cells, suggesting that other pathways must play an important role in this process. The importance of other signal transduction pathways, including BMP and Wnt signalings, as well as novel transcription factors such as Nanog, is now being recognized. 
Pathway source: Intracellular Signaling Pathways Regulating Pluripotency of Embryonic Stem Cells, Okita et al, Current Stem Cell Research and Therapy, 2006, 1, 103-111.

Proteins on this pathway have targeted assays available via the CPTAC Assay Portal.

How the pathway is wired:
- Group object (WNT3, WNT5B, WNT7A, WNT5A, WNT16, WNT10A, WNT7B, WNT2, WNT9B, WNT3A, WNT11, WNT4, WNT1, WNT6, WNT10B, WNT2B) -> FZD6:FZD4:FZD8:FZD9:FZD2:FZD5:FZD7:FZD1:LRP5:FZD3:LRP6 complex
- FZD6:FZD4:FZD8:FZD9:FZD2:FZD5:FZD7:FZD1:LRP5:FZD3:LRP6 complex -> Group object (DVL3, DVL1, DVL2)
- Group object (DVL3, DVL1, DVL2) -| AXIN1
- Group object (FGF1, FGF16, FGF6, FGF19, FGF22, FGF10, FGF9, FGF20, FGF11, FGF17, FGF18, FGF14, FGF23, FGF5, FGF2, FGF12, FGF21, FGF3, FGF13, FGF7, FGF8, FGF4) -> Group object (FGFR1, FGFR3, FGFR4 {P}, FGFR2)
- Group object (FGFR1, FGFR3, FGFR4 {P}, FGFR2) -> Group object (SOS1, GRB2)
- Group object (SOS1, GRB2) -> GAB1
- GAB1 -> Group object (PIK3CD, PIK3R2)
- NOG -| BMP4
- BMP4 -> ACTR2:BMPR1A:ACVR1:BMPR2:ACVR2B:BMPR1B complex
- Group object (PDGFA, PDGFB) -> Group object (PDGFRA, PDGFRB {P})
- Group object (PDGFRA, PDGFRB {P}) -> Group object (SOS1, GRB2)
- Group object (PDGFRA, PDGFRB {P}) -> Group object (PIK3CD, PIK3R2)
- EGF -> EGFR {P}
- EGFR {P} -> Group object (SOS1, GRB2)
- LIF -> Group object (JAK1, IL6ST, LIFR)
- Dorsomorphin -| ACTR2:BMPR1A:ACVR1:BMPR2:ACVR2B:BMPR1B complex
- LRP5 -> PDE; PKC; JNK (Ca²⁺) (dashed line)
- PIP2 {P} -> PIP3 (promoted by Group object (PIK3CD, PIK3R2))
- PIP3 -> PIP2 (promoted by PTEN)
- PIP3 binds Group object (AKT3, AKT2, AKT1)
- Group object (AKT3, AKT2, AKT1) -> (MDM2, MTOR, IKK)
- Group object (AKT3, AKT2, AKT1) -| Group object (MAPK7, MAPK3, MAPK4, MAPK12)
- Group object (AKT3, AKT2, AKT1) -| GSK3B
- Group object (MAPK7, MAPK3, MAPK4, MAPK12) -> (JUN, ELK1, FOS)
- (JUN, ELK1, FOS) -| Self-renewal
- GSK3B -| Myc
- Myc -> Self-renewal
- PTPN11 -> PTPN11 {P} (with JAK1; this step binds Binding)
- PTPN11 {P} binds GAB1
- PTPN11 {P} binds GRB2
- Group object (SMAD5, SMAD1, SMAD9) -> Group object (SMAD1 {P}, SMAD5 {P}, SMAD9 {P}) (inhibited by Group object (SMAD7, SMAD6))
- Group object (SMAD1 {P}, SMAD5 {P}, SMAD9 {P}) -> SMAD5:SMAD1:SMAD9:SMAD4 complex (inhibited by Group object (SMAD7, SMAD6); promoted by SMAD4)
- SMAD5:SMAD1:SMAD9:SMAD4 complex -| Group object (MAPK7, MAPK3, MAPK4, MAPK12)
- SMAD5:SMAD1:SMAD9:SMAD4 complex -> SMAD1:SMAD5:SMAD9:SMAD4 complex
- SMAD1:SMAD5:SMAD9:SMAD4 complex drives transcription or translation of Self-renewal (dashed line)
- STAT3 -> STAT3 {P} (with JAK1)
- STAT3 {P} -> Group object (STAT3 {P}) (dashed line)
- Group object (STAT3 {P}) -> Group object (STAT3 {P})
- Group object (STAT3 {P}) drives transcription or translation of Myc
- GPCR-arrestin signals -> Group object (DVL3, DVL1, DVL2) (dashed line)
- ERAS -> Group object (PIK3CD, PIK3R2)
- Gi signaling -> Group object (MAPK7, MAPK3, MAPK4, MAPK12) (dashed line)
- G12 signaling -> Group object (AKT3, AKT2, AKT1) (dashed line)
- CTNNB1 -> CTNNB1 {P} (with GSK3B:AXIN1:APC complex)
- CTNNB1 -> Group object (HNF1A, CTNNB1)
- CTNNB1 {P} -> Degradation of beta-catenin (dashed line)
- Group object (HNF1A, CTNNB1) drives transcription or translation of Self-renewal (dashed line)
- (GDP, H-RAS) -> (H-RAS, GTP) (with Group object (SOS1, GRB2))
- (H-RAS, GTP) -> (GDP, H-RAS)
- (H-RAS, GTP) -> Group object (BRAF, RAF1, ARAF)
- Group object (BRAF, RAF1, ARAF) -> Group object (MAP2K1, MAP2K3, SELENOP1, MAP2K5, MAP2K6, MAP2K2)
- Group object (MAP2K1, MAP2K3, SELENOP1, MAP2K5, MAP2K6, MAP2K2) -> Group object (MAPK7, MAPK3, MAPK4, MAPK12)

Members (111): FZD6, AKT3, DVL3, ACTR2, SMAD1, GSK3B, SMAD5, MYC, H-RAS, BMPR1A, BRAF, PDGFA, WNT3, FGF1, SMAD7, WNT5B, FGF16, PDGFB, FGF6, FGF19, ACVR1, FGFR1, MAP2K1, CTNNB1, FZD4, FGF22, DVL1, JAK1, BMPR2, JUN, FGF10, PIK3CD, FGF9, FZD8, STAT3, SOS1, FGF20, AKT2, RAF1, FGF11, WNT7A, FZD9, IL6ST, FGFR3, WNT5A, MAPK7, FZD2, FZD5, WNT16, FGF18, FZD7, FZD1, EGFR, MDM2, WNT10A, ACVR2B, FGFR4, FGFR2, PDGFRA, MAPK3, NOG, MTOR, SMAD4, WNT7B, SMAD9, MAP2K3, SELENOP1, LIF, LIFR, WNT2, MAP2K5, PIK3R2, LRP5, WNT9B, AXIN1, FGF14, WNT3A, BMPR1B, MAPK4, PTPN11, FGF23, FGF5, GAB1, PTEN, WNT11, GRB2, DVL2, APC, AKT1, HNF1A, WNT4, SMAD6, FGF2, WNT1, FGF12, WNT6, EGF, MAPK12, FZD3, PDGFRB, FOS, FGF3, FGF13, MAP2K6, MAP2K2, FGF7, BMP4, FGF8, FGF4, WNT2B, LRP6

Compounds: Ca²⁺, PIP2, GDP, Dorsomorphin, PIP3, GTP

Diagram labels: Ras/ERK pathway; Wnt signaling; BMP signaling; LIF signaling; PI3 Kinase / Akt signaling; Non-canonical pathway; R-Smad / Co-Smad complex; Nucleus
Notes on components:
- Dorsomorphin: Also known as Compound C
Literature for components:
- NOG: PMID 15867910
- Dorsomorphin: PMID 18682835, 11602624
References:
- Zhou G et al. (2001) Role of AMP-activated protein kinase in mechanism of metformin action. J Clin Invest. PMID 11602624
- Hao J et al. (2008) Dorsomorphin, a selective small molecule inhibitor of BMP signaling, promotes cardiomyogenesis in embryonic stem cells. PLoS ONE. PMID 18682835
- Okita K et al. (2006) Intracellular signaling pathways regulating pluripotency of embryonic stem cells. Curr Stem Cell Res Ther. PMID 18220859
- Yuasa S et al. (2005) Transient inhibition of BMP signaling by Noggin induces cardiomyocyte differentiation of mouse embryonic stem cells. Nat Biotechnol. PMID 15867910